Acetoin degradation in Micromonospora yangpuensis

Class: Ketone degradation. Proteins placed by automatic annotation (unreviewed entries).

Other members. Genes: GA0070617_1942 (A0A1C6UDD8)
